EMBL GEMs Clostridium homopropionicum DSM 5847: Transport, Outer Membrane
Organism: Clostridium homopropionicum DSM 5847
7 reactions and 1 gene.
The model file names no subsystems; reactions are grouped by the subsystem or pathway that their identifiers have in BiGG, VMH, KEGG or MetaCyc, so a group may be only a fragment of its pathway.

1. 3-methylbutanoic acid transport via diffusion (extracellular to periplasm)
   3-Methylbutanoic acid [extracellular space] <=> 3-Methylbutanoic acid [periplasm]
   Genes: WP_052219772.1

2. Cromate transport via diffusion (extracellular to periplasm)
   Chromate [extracellular space] <=> Chromate [periplasm]
   Genes: WP_052219772.1

3. Guanine transport via diffusion (extracellular to periplasm)
   Guanine [extracellular space] <=> Guanine [periplasm]
   Genes: WP_052219772.1

4. 4-hydroxyphenylacetate transport via diffusion (extracellular to periplasm)
   4-Hydroxyphenylacetate [extracellular space] <=> 4-Hydroxyphenylacetate [periplasm]

5. Isobutyrate transport via diffusion (extracellular to periplasm)
   Isobutyrate [extracellular space] <=> Isobutyrate [periplasm]
   Genes: WP_052219772.1

6. Nitrogen exchange, diffusion (extra-organism to periplasm)
   Nitrogen [extracellular space] <=> Nitrogen [periplasm]
   Genes: WP_052219772.1

7. Toluene  outer membrane porin transport
   Toluene [extracellular space] <=> Toluene [periplasm]
   Genes: WP_052219772.1